One subsystem of AGORA2 Enterococcus faecalis ERR2221234, a genome-scale metabolic model of Enterococcus faecalis ERR2221234, version 2.01: 12 reactions and 6 genes.

1. 1-deoxy-D-xylulose 5-phosphate synthase, EC 4.1.3.37
   Glyceraldehyde 3-phosphate + proton + Pyruvate -> Carbon dioxide + 1-deoxy-D-xylulose 5-phosphate  (cytosol)

2. 1-deoxy-D-xylulose reductoisomerase, EC 1.1.1.267
   1-deoxy-D-xylulose 5-phosphate + proton + Nicotinamide adenine dinucleotide phosphate - reduced -> 2-C-methyl-D-erythritol 4-phosphate + Nicotinamide adenine dinucleotide phosphate  (cytosol)

3. 2-C-methyl-D-erythritol 4-phosphate cytidylyltransferase, EC 2.7.7.60
   2-C-methyl-D-erythritol 4-phosphate + CTP + proton -> 4-(cytidine 5-diphospho)-2-C-methyl-D-erythritol + Diphosphate  (cytosol)
   Genes: ERR2221234.contigs.RAST.CDS.2543

4. 4-(cytidine 5-diphospho)-2-C-methyl-D-erythritol kinase, EC 2.7.1.148
   4-(cytidine 5-diphospho)-2-C-methyl-D-erythritol + ATP -> 2-phospho-4-(cytidine 5-diphospho)-2-C-methyl-D-erythritol + ADP + proton  (cytosol)
   Genes: ERR2221234.contigs.RAST.CDS.1192

5. 2-C-methyl-D-erythritol 2,4-cyclodiphosphate synthase, EC 4.6.1.12
   2-phospho-4-(cytidine 5-diphospho)-2-C-methyl-D-erythritol -> 2-C-methyl-D-erythritol 2,4-cyclodiphosphate + CMP  (cytosol)
   Genes: ERR2221234.contigs.RAST.CDS.1201

6. 2C-methyl-D-erythritol 2,4 cyclodiphosphate dehydratase, EC 1.17.7.1
   2-C-methyl-D-erythritol 2,4-cyclodiphosphate + Nicotinamide adenine dinucleotide - reduced -> 1-hydroxy-2-methyl-2-(E)-butenyl 4-diphosphate + Water + Nicotinamide adenine dinucleotide  (cytosol)

7. 1-hydroxy-2-methyl-2-(E)-butenyl 4-diphosphate reductase (dmpp), EC 1.17.1.2
   1-hydroxy-2-methyl-2-(E)-butenyl 4-diphosphate + proton + Nicotinamide adenine dinucleotide - reduced -> Dimethylallyl diphosphate + Water + Nicotinamide adenine dinucleotide  (cytosol)

8. geranylgeranyltranstransferase, EC 2.5.1.81
   2-trans,6-trans,10-trans-geranylgeranyl diphosphate(3-) + Isopentenyl diphosphate -> all-trans-Pentaprenyl diphosphate + Diphosphate  (cytosol)
   Genes: (ERR2221234.contigs.RAST.CDS.2591 or ERR2221234.contigs.RAST.CDS.156) or ERR2221234.contigs.RAST.CDS.157

9. trans-pentaprenyltranstransferase, EC 2.5.1.90
   Isopentenyl diphosphate + all-trans-Pentaprenyl diphosphate -> all-trans-Hexaprenyl diphosphate + Diphosphate  (cytosol)
   Genes: (ERR2221234.contigs.RAST.CDS.156 or ERR2221234.contigs.RAST.CDS.2591) or ERR2221234.contigs.RAST.CDS.157

10. trans-hexaprenyltranstransferase, EC 2.5.1.30
   all-trans-Hexaprenyl diphosphate + Isopentenyl diphosphate -> all-trans-Heptaprenyl diphosphate + Diphosphate  (cytosol)
   Genes: ERR2221234.contigs.RAST.CDS.157 and (ERR2221234.contigs.RAST.CDS.2591 or ERR2221234.contigs.RAST.CDS.156)

11. all-trans-Heptaprenyltransferase, EC 2.5.1.90
   all-trans-Heptaprenyl diphosphate + Isopentenyl diphosphate -> all-trans-Octaprenyl diphosphate + Diphosphate  (cytosol)

12. prenyl transferase, EC 2.5.1.30
   Farnesyl diphosphate + 4 Isopentenyl diphosphate -> all-trans-Heptaprenyl diphosphate + 4 Diphosphate  (cytosol)

Genes: ERR2221234.contigs.RAST.CDS.1192, ERR2221234.contigs.RAST.CDS.2591, ERR2221234.contigs.RAST.CDS.156, ERR2221234.contigs.RAST.CDS.157, ERR2221234.contigs.RAST.CDS.1201, ERR2221234.contigs.RAST.CDS.2543

Subsystem: Terpenoid backbone biosynthesis